RNA processing > ribonuclease activities > protein-only ribonuclease (RNase P)
Davidia involucrata, MapMan bin assignment (PLAZA 5.0)

Identifier: 16.6.2
Parent bin: RNA processing > ribonuclease activities

Genes assigned to this bin (4):
Dinv24228 Dinv27588 Dinv36652 Dinv42571
